One subsystem of EMBL GEMs Nocardiopsis ganjiahuensis DSM 45031, a genome-scale metabolic model of Nocardiopsis ganjiahuensis DSM 45031: 20 reactions and 29 genes.
The model file names no subsystems; reactions are grouped by the subsystem or pathway that their identifiers have in BiGG, VMH, KEGG or MetaCyc, so a group may be only a fragment of its pathway.

1. Adenylosuccinate synthase, EC 6.3.4.4
   L-Aspartate + GTP + IMP -> N6-(1,2-Dicarboxyethyl)-AMP + GDP + 2 H+ + Phosphate  (cytosol)
   Genes: WP_017587368.1 or WP_017587850.1

2. Adenylsuccinate lyase, EC 4.3.2.2
   N6-(1,2-Dicarboxyethyl)-AMP <-> AMP + Fumarate  (cytosol)
   Genes: WP_026119196.1

3. Adenylosuccinate lyase, EC 4.3.2.2
   (S)-2-[5-Amino-1-(5-phospho-D-ribosyl)imidazole-4-carboxamido]succinate <-> 5-Amino-1-(5-Phospho-D-ribosyl)imidazole-4-carboxamide + Fumarate  (cytosol)
   Genes: WP_026119196.1

4. Phosphoribosylaminoimidazolecarboxamide formyltransferase, EC 2.1.2.3
   10-Formyltetrahydrofolate + 5-Amino-1-(5-Phospho-D-ribosyl)imidazole-4-carboxamide <-> 5-Formamido-1-(5-phospho-D-ribosyl)imidazole-4-carboxamide + 5,6,7,8-Tetrahydrofolate  (cytosol)
   Genes: WP_017585342.1

5. IMP cyclohydrolase, EC 3.5.4.10
   H2O + IMP <-> 5-Formamido-1-(5-phospho-D-ribosyl)imidazole-4-carboxamide  (cytosol)
   Genes: WP_017585342.1

6. Phosphoribosylglycinamide formyltransferase, EC 2.1.2.2
   10-Formyltetrahydrofolate + N1-(5-Phospho-D-ribosyl)glycinamide <-> N2-Formyl-N1-(5-phospho-D-ribosyl)glycinamide + H+ + 5,6,7,8-Tetrahydrofolate  (cytosol)
   Genes: WP_026118963.1

7. Phosphoribosylformylglycinamidine synthase, EC 6.3.5.3
   ATP + N2-Formyl-N1-(5-phospho-D-ribosyl)glycinamide + L-Glutamine + H2O -> ADP + 2-(Formamido)-N1-(5-phospho-D-ribosyl)acetamidine + L-Glutamate + H+ + Phosphate  (cytosol)
   Genes: WP_017590620.1 and WP_017590622.1

8. Phosphoribosylaminoimidazole synthase, EC 6.3.3.1
   ATP + 2-(Formamido)-N1-(5-phospho-D-ribosyl)acetamidine -> ADP + 5-amino-1-(5-phospho-D-ribosyl)imidazole + 2 H+ + Phosphate  (cytosol)
   Genes: WP_017585840.1

9. Aspartate carbamoyltransferase, EC 2.1.3.2
   L-Aspartate + Carbamoyl phosphate -> N-Carbamoyl-L-aspartate + H+ + Phosphate  (cytosol)
   Genes: WP_017590399.1

10. Dihydroorotase, EC 3.5.2.3
   (S)-Dihydroorotate + H2O <-> N-Carbamoyl-L-aspartate + H+  (cytosol)
   Genes: WP_017585133.1 or WP_017590401.1

11. CTP synthase (glutamine), EC 6.3.4.2
   ATP + L-Glutamine + H2O + UTP -> ADP + CTP + L-Glutamate + 2 H+ + Phosphate  (cytosol)
   Genes: WP_083936300.1

12. Dihydoorotic acid dehydrogenase (quinone8)
   (S)-Dihydroorotate + Ubiquinone-8 -> Orotate + Ubiquinol-8  (cytosol)
   Genes: WP_017587396.1

13. Orotate phosphoribosyltransferase, EC 2.4.2.10
   Orotidine 5'-phosphate + Diphosphate <-> Orotate + 5-Phospho-alpha-D-ribose 1-diphosphate  (cytosol)
   Genes: WP_017587842.1 or WP_017588746.1

14. Glutamine phosphoribosyldiphosphate amidotransferase, EC 2.4.2.14
   L-Glutamine + H2O + 5-Phospho-alpha-D-ribose 1-diphosphate -> L-Glutamate + Diphosphate + 5-Phospho-beta-D-ribosylamine  (cytosol)
   Genes: WP_017585839.1 or WP_040702385.1

15. Phosphoribosylglycinamide synthase, EC 6.3.4.13
   ATP + Glycine + 5-Phospho-beta-D-ribosylamine <-> ADP + N1-(5-Phospho-D-ribosyl)glycinamide + H+ + Phosphate  (cytosol)
   Genes: WP_017587851.1

16. Dihydroorotic acid (menaquinone-8)
   (S)-Dihydroorotate + Menaquinone 8 -> Menaquinol 8 + Orotate  (cytosol)
   Genes: WP_017587396.1 or (WP_017590404.1 and WP_017590405.1)

17. IMP dehydrogenase, EC 1.1.1.205
   H2O + IMP + NAD+ -> H+ + NADH + Xanthosine 5'-phosphate  (cytosol)
   Genes: WP_017585410.1 or WP_017586817.1 or WP_017589099.1 or WP_026119199.1 or (WP_017585410.1 and WP_017585411.1 and WP_017590472.1)

18. GMP synthase, EC 6.3.5.2
   ATP + L-Glutamine + H2O + Xanthosine 5'-phosphate -> AMP + L-Glutamate + GMP + 2 H+ + Diphosphate  (cytosol)
   Genes: WP_017585385.1

19. Orotidine-5'-phosphate decarboxylase, EC 4.1.1.23
   H+ + Orotidine 5'-phosphate -> CO2 + UMP  (cytosol)
   Genes: WP_017588746.1 or WP_017590406.1

20. Phosphoribosylaminoimidazolesuccinocarboxamide synthase, EC 6.3.2.6
   5-amino-1-(5-phospho-D-ribosyl)imidazole-4-carboxylate + L-Aspartate + ATP -> (S)-2-[5-Amino-1-(5-phospho-D-ribosyl)imidazole-4-carboxamido]succinate + ADP + H+ + Phosphate  (cytosol)
   Genes: WP_017587852.1

Genes: WP_026119196.1, WP_017587368.1, WP_017587850.1, WP_017585342.1, WP_017590399.1, WP_083936300.1, WP_017587396.1, WP_017590404.1, WP_017590405.1, WP_017585133.1, WP_017590401.1, WP_026118963.1, WP_017585839.1, WP_040702385.1, WP_017585385.1, WP_017585410.1, WP_017586817.1, WP_017589099.1, WP_026119199.1, WP_017585411.1, WP_017590472.1, WP_017588746.1, WP_017590406.1, WP_017587842.1, WP_017587851.1, WP_017585840.1, WP_017587852.1, WP_017590620.1, WP_017590622.1

Subsystem: Purine and Pyrimidine Biosynthesis